Metabolic network rhea_ARATH of Arabidopsis thaliana (Mouse-ear cress): one group of reactions.

- superoxide dismutase: 2 superoxide + 2 H(+) <=> H2O2 + O2 [generic compartment 1]. Genes: CSD1 or CSD2 or CSD3 or FSD1 or FSD2 or FSD3 or MSD1 or AT3G56350

Group: Oxidoreductases: acting on superoxide as acceptor (EC 1.15)
